Organism: Acaromyces ingoldii. Proteins placed by automatic annotation (unreviewed entries).

Member: adenylyl-sulfate kinase (EC 2.7.1.25); sulfate adenylyltransferase (EC 2.7.7.4). Genes: MET3 (FA10DRAFT_241837, A0A316YNY5)
  adenosine 5'-phosphosulfate + ATP = 3'-phosphoadenylyl sulfate + ADP + H(+) [RHEA:24152]
  sulfate + ATP + H(+) = adenosine 5'-phosphosulfate + diphosphate [RHEA:18133]

Pathway: sulfate assimilation (sulfur metabolism) in Acaromyces ingoldii.
